GAB3: predicted functional interactions
Reactome functional interaction network. Organism: Homo sapiens.

GAB3 has a predicted functional interaction (classifier score) with ARHGAP9 (0.88), DOK2 (0.90), P2RY13 (0.89).